Pathway: Folate biosynthesis - Selenomonas sp. oral taxon 920
KEGG pathway selt00790
Organism: Selenomonas sp. oral taxon 920 (Prokaryotes > Bacteria > other Bacillota > Selenomonas)
The steps and any description are KEGG's general ones. This genome's genes are matched to them by orthology.
Class: Metabolism > Metabolism of cofactors and vitamins

PreQ1 biosynthesis, GTP => 7-Aminomethyl-7-deazaguanine (module M00988, complete in this genome)
(1) GTP => Formamidopyrimidine nucleoside triphosphate. GTP + H2O <=> Formamidopyrimidine nucleoside triphosphate (R00428, EC 3.5.4.16). Catalysed by GTP cyclohydrolase IA: BCS37_03830; GTP cyclohydrolase IB: BCS37_04405.
(2) Formamidopyrimidine nucleoside triphosphate => 2,5-Diaminopyrimidine nucleoside triphosphate. Formamidopyrimidine nucleoside triphosphate + H2O <=> 2,5-Diaminopyrimidine nucleoside triphosphate + Formate (R05046, EC 3.5.4.16). Catalysed by GTP cyclohydrolase IA: BCS37_03830; GTP cyclohydrolase IB: BCS37_04405.
(3) 2,5-Diaminopyrimidine nucleoside triphosphate <=> 2,5-Diamino-6-(5'-triphosphoryl-3',4'-trihydroxy-2'-oxopentyl)-amino-4-oxopyrimidine (R05048, EC 3.5.4.16). Catalysed by GTP cyclohydrolase IA: BCS37_03830; GTP cyclohydrolase IB: BCS37_04405.
(4) 2,5-Diamino-6-(5'-triphosphoryl-3',4'-trihydroxy-2'-oxopentyl)-amino-4-oxopyrimidine => 7,8-Dihydroneopterin 3'-triphosphate. 7,8-Dihydroneopterin 3'-triphosphate + H2O <=> 2,5-Diamino-6-(5'-triphosphoryl-3',4'-trihydroxy-2'-oxopentyl)-amino-4-oxopyrimidine (R04639, EC 3.5.4.16). Catalysed by GTP cyclohydrolase IA: BCS37_03830; GTP cyclohydrolase IB: BCS37_04405.
(5) 7,8-Dihydroneopterin 3'-triphosphate => 6-Carboxy-5,6,7,8-tetrahydropterin. 7,8-Dihydroneopterin 3'-triphosphate + H2O <=> 6-Carboxy-5,6,7,8-tetrahydropterin + Acetaldehyde + Triphosphate (R09959, EC 4.1.2.50). Catalysed by 6-pyruvoyltetrahydropterin/6-carboxytetrahydropterin synthase: BCS37_04310.
(6) 6-Carboxy-5,6,7,8-tetrahydropterin => 7-Carboxy-7-carbaguanine. 6-Carboxy-5,6,7,8-tetrahydropterin <=> 7-Carboxy-7-carbaguanine + Ammonia (R10002, EC 4.3.99.3). Catalysed by 7-carboxy-7-deazaguanine synthase: BCS37_04315.
(7) 7-Carboxy-7-carbaguanine => 7-Cyano-7-carbaguanine. 2 ATP + Ammonia + 7-Carboxy-7-carbaguanine <=> 2 AMP + 2 Diphosphate + 7-Cyano-7-carbaguanine (R09978, EC 6.3.4.20). Catalysed by 7-cyano-7-deazaguanine synthase: BCS37_04400.
(8) 7-Cyano-7-carbaguanine => 7-Aminomethyl-7-carbaguanine. 7-Aminomethyl-7-carbaguanine + 2 NADP+ <=> 7-Cyano-7-carbaguanine + 2 NADPH + 2 H+ (R07605, EC 1.7.1.13). Catalysed by 7-cyano-7-deazaguanine reductase: BCS37_07300.

Tetrahydrofolate biosynthesis, GTP => THF (module M00126, partly present)
(1) GTP => Formamidopyrimidine nucleoside triphosphate. Reaction R00428 (BCS37_03830, BCS37_04405), as in step 1 of module M00988.
(2) Formamidopyrimidine nucleoside triphosphate => 2,5-Diaminopyrimidine nucleoside triphosphate. Reaction R05046 (BCS37_03830, BCS37_04405), as in step 2 of module M00988.
(3) 2,5-Diaminopyrimidine nucleoside triphosphate => 2,5-Diamino-6-(5'-triphosphoryl-3',4'-trihydroxy-2'-oxopentyl)-amino-4-oxopyrimidine. Reaction R05048 (BCS37_03830, BCS37_04405), as in step 3 of module M00988.
(4) 2,5-Diamino-6-(5'-triphosphoryl-3',4'-trihydroxy-2'-oxopentyl)-amino-4-oxopyrimidine => 7,8-Dihydroneopterin 3'-triphosphate. Reaction R04639 (BCS37_03830, BCS37_04405), as in step 4 of module M00988.
(5) 7,8-Dihydroneopterin 3'-triphosphate => Dihydroneopterin phosphate. Reaction R04638. No gene is listed for this step.
(6) Dihydroneopterin phosphate => 7,8-Dihydroneopterin. Reaction R04621. No gene is listed for this step.
(7) 7,8-Dihydroneopterin => 6-(Hydroxymethyl)-7,8-dihydropterin. 7,8-Dihydroneopterin <=> Glycolaldehyde + 6-(Hydroxymethyl)-7,8-dihydropterin (R03504, EC 4.1.2.25). Catalysed by 7,8-dihydroneopterin aldolase/epimerase/oxygenase: BCS37_03840.
(8) 6-(Hydroxymethyl)-7,8-dihydropterin => 6-Hydroxymethyl-7,8-dihydropterin diphosphate. ATP + 6-(Hydroxymethyl)-7,8-dihydropterin <=> AMP + 6-Hydroxymethyl-7,8-dihydropterin diphosphate (R03503, EC 2.7.6.3). Catalysed by 2-amino-4-hydroxy-6-hydroxymethyldihydropteridine diphosphokinase: BCS37_03845.
(9) From the product of step 7: 6-(Hydroxymethyl)-7,8-dihydropterin => Dihydropteroate. 6-(Hydroxymethyl)-7,8-dihydropterin + 4-Aminobenzoate <=> Dihydropteroate + H2O (R03066, EC 2.5.1.15). Catalysed by dihydropteroate synthase: BCS37_03835.
(10) From the product of step 8: 6-Hydroxymethyl-7,8-dihydropterin diphosphate => Dihydropteroate. 6-Hydroxymethyl-7,8-dihydropterin diphosphate + 4-Aminobenzoate <=> Diphosphate + Dihydropteroate (R03067, EC 2.5.1.15). Catalysed by dihydropteroate synthase: BCS37_03835.
(11) Dihydropteroate => Dihydrofolate. ATP + Dihydropteroate + L-Glutamate <=> ADP + Orthophosphate + Dihydrofolate (R02237, EC 6.3.2.12, 6.3.2.17). Catalysed by dihydrofolate synthase / folylpolyglutamate synthase: BCS37_09530.
(12) Dihydrofolate <=> Tetrahydrofolate. Reaction R00936 or R00939. No gene is listed for this step.

Molybdenum cofactor biosynthesis, GTP => molybdenum cofactor (module M00880, partly present)
(1) GTP => (8S)-3',8-Cyclo-7,8-dihydroguanosine 5'-triphosphate. GTP + S-Adenosyl-L-methionine + Reduced acceptor <=> (8S)-3',8-Cyclo-7,8-dihydroguanosine 5'-triphosphate + 5'-Deoxyadenosine + L-Methionine + Acceptor (R09394, EC 4.1.99.22). Catalysed by GTP 3',8-cyclase: BCS37_01630.
(2) (8S)-3',8-Cyclo-7,8-dihydroguanosine 5'-triphosphate => Precursor Z. (8S)-3',8-Cyclo-7,8-dihydroguanosine 5'-triphosphate + H2O <=> Precursor Z + Diphosphate (R11372, EC 4.6.1.17). Catalysed by cyclic pyranopterin monophosphate synthase: BCS37_01615.
(3) Precursor Z => Molybdopterin. Reaction R09395. No gene is listed for this step.
(4) Molybdopterin => Adenylated molybdopterin. ATP + Molybdopterin <=> Diphosphate + Adenylated molybdopterin (R09726, EC 2.7.7.75). Catalysed by molybdopterin adenylyltransferase: BCS37_01635.
(5) Adenylated molybdopterin => Molybdoenzyme molybdenum cofactor. Adenylated molybdopterin + Molybdate <=> Molybdoenzyme molybdenum cofactor + AMP + H2O (R09735, EC 2.10.1.1). Catalysed by molybdopterin molybdotransferase: BCS37_01625.

Further reactions
GTP => 2,5-Diamino-6-(5-phospho-D-ribosylamino)pyrimidin-4(3H)-one. GTP + 4 H2O <=> Formate + 2,5-Diamino-6-(5-phospho-D-ribosylamino)pyrimidin-4(3H)-one + 2 Orthophosphate (R00425, EC 3.5.4.25). Catalysed by 3,4-dihydroxy 2-butanone 4-phosphate synthase / GTP cyclohydrolase II: BCS37_08825.
7,8-Dihydroneopterin 3'-triphosphate => 6-Pyruvoyltetrahydropterin. 7,8-Dihydroneopterin 3'-triphosphate <=> 6-Pyruvoyltetrahydropterin + Triphosphate (R04286, EC 4.2.3.12). Catalysed by 6-pyruvoyltetrahydropterin/6-carboxytetrahydropterin synthase: BCS37_04310.
7,8-Dihydroneopterin => 7,8-Dihydroxanthopterin. 7,8-Dihydroneopterin + Oxygen <=> 7,8-Dihydroxanthopterin + Formate + Glycolaldehyde (R11037, EC 1.13.11.81). Catalysed by 7,8-dihydroneopterin aldolase/epimerase/oxygenase: BCS37_03840.
7,8-Dihydroneopterin <=> 7,8-Dihydromonapterin (R11073, EC 5.1.99.8). Catalysed by 7,8-dihydroneopterin aldolase/epimerase/oxygenase: BCS37_03840.
Tetrahydrofolate <=> THF-L-glutamate. ATP + Tetrahydrofolate + L-Glutamate <=> ADP + Orthophosphate + THF-L-glutamate (R00942, EC 6.3.2.17). Catalysed by dihydrofolate synthase / folylpolyglutamate synthase: BCS37_09530.
Molybdoenzyme molybdenum cofactor => Guanylyl molybdenum cofactor. Molybdoenzyme molybdenum cofactor + GTP <=> Guanylyl molybdenum cofactor + Diphosphate (R11581, EC 2.7.7.77). Catalysed by molybdopterin-guanine dinucleotide biosynthesis protein: BCS37_01640.
THF-polyglutamate <=> THF-polyglutamate. ATP + THF-polyglutamate(n) + L-Glutamate <=> ADP + Orthophosphate + THF-polyglutamate(n+1) (R04241, EC 6.3.2.17). Catalysed by dihydrofolate synthase / folylpolyglutamate synthase: BCS37_09530.

Modules complete in this genome
PreQ1 biosynthesis, GTP => 7-Aminomethyl-7-deazaguanine (M00988)
